A KEGG organism pathway
Organism: Bordetella trematum (Prokaryotes > Bacteria > Betaproteobacteria > Bordetella)
Projected from a reference pathway through KEGG orthologs, so not all of it need apply to this organism.
Only part of this genome's gene assignments is listed here.

Interactions and regulation (reference wiring, genes placed by orthology):
Key: -> activation, -| inhibition, => induced expression, =| repressed expression, --- binding, -+- dissociation, ..> indirect effect, -/- lost interaction, ... state change.
meaD -> Cob(II)alamin (binding/association)

Genes:
metH (SAMEA390648700815): B12-dependent methionine synthase [K00548; EC 2.1.1.13]
meaD (SAMEA390648701381): ATP:cob(I)alamin adenosyltransferase [K00798; EC 2.5.1.17]

The pathway described above: Cobalamin transport and metabolism - Bordetella trematum
KEGG pathway btrm04980
Class: Organismal Systems > Digestive system
